Pathway: Sulfur metabolism - Natronosalvus halobius
KEGG pathway halv00920
Organism: Natronosalvus halobius (Prokaryotes > Archaea > Methanobacteriota > Natronosalvus)
The steps and any description are KEGG's general ones. This genome's genes are matched to them by orthology.
Class: Metabolism > Energy metabolism

[Reactions]
3'-Phosphoadenylyl sulfate => Sulfite. Thioredoxin + 3'-Phosphoadenylyl sulfate <=> Thioredoxin disulfide + Sulfite + Adenosine 3',5'-bisphosphate (R02021, EC 1.8.4.8). Catalysed by phosphoadenosine phosphosulfate reductase: NGM15_05155.
O-Acetyl-L-serine + Hydrogen sulfide => L-Cysteine. O-Acetyl-L-serine + Hydrogen sulfide <=> L-Cysteine + Acetate (R00897, EC 2.5.1.47). Catalysed by cysteine synthase: NGM15_05370, NGM15_07180.
Thiosulfate => Tetrathionate. 2 Thiosulfate + Decylubiquinone <=> Tetrathionate + Decylubiquinol (R07177, EC 1.8.5.2). Catalysed by thiosulfate dehydrogenase (quinone) large subunit: NGM15_06400, NGM15_13490.
Sulfite => Sulfate. Sulfite + Oxygen + H2O <=> Sulfate + Hydrogen peroxide (R00533, EC 1.8.3.1). Catalysed by sulfite oxidase: NGM15_05410.
Thiosulfate => Sulfite. Thiosulfate + Cyanide ion <=> Sulfite + Thiocyanate (R01931, EC 2.8.1.1). Catalysed by thiosulfate/3-mercaptopyruvate sulfurtransferase: NGM15_10770, NGM15_10775.
L-Homoserine => O-Succinyl-L-homoserine. Succinyl-CoA + L-Homoserine <=> CoA + O-Succinyl-L-homoserine (R01777, EC 2.3.1.46). Catalysed by homoserine O-acetyltransferase/O-succinyltransferase: metX (NGM15_11980).

[Other genes on the map]
NGM15_17135: ABC transporter ATP-binding protein [K15555; EC 7.6.2.14]
